L-lysine biosynthesis via DAP pathway in Marinobacter nitratireducens

Class: Amino-acid biosynthesis. Proteins placed by automatic annotation (unreviewed entries).

Sub-pathway: (S)-tetrahydrodipicolinate from L-aspartate
Step 1 of 4: aspartate kinase (EC 2.7.2.4). Genes: D777_01368 (A0A072N4V0)
  L-aspartate + ATP = 4-phospho-L-aspartate + ADP [RHEA:23776]
Step 2 of 4: aspartate-semialdehyde dehydrogenase (EC 1.2.1.11). Genes: D777_00939 (A0A072NGQ6)
  L-aspartate 4-semialdehyde + phosphate + NADP(+) = 4-phospho-L-aspartate + NADPH + H(+) [RHEA:24284]
Step 3 of 4: 4-hydroxy-tetrahydrodipicolinate synthase (EC 4.3.3.7). Genes: dapA (D777_00829, A0A072NGG6)
  L-aspartate 4-semialdehyde + pyruvate = (2S,4S)-4-hydroxy-2,3,4,5-tetrahydrodipicolinate + H2O + H(+) [RHEA:34171]
Step 4 of 4: 4-hydroxy-tetrahydrodipicolinate reductase (EC 1.17.1.8). Genes: dapB (D777_02543, A0A072MZH0)
  (S)-2,3,4,5-tetrahydrodipicolinate + NADP(+) + H2O = (2S,4S)-4-hydroxy-2,3,4,5-tetrahydrodipicolinate + NADPH + H(+) [RHEA:35331]
  (S)-2,3,4,5-tetrahydrodipicolinate + NAD(+) + H2O = (2S,4S)-4-hydroxy-2,3,4,5-tetrahydrodipicolinate + NADH + H(+) [RHEA:35323]

Sub-pathway: LL-2,6-diaminopimelate from (S)-tetrahydrodipicolinate (succinylase route)
Step 1 of 3: 2,3,4,5-tetrahydropyridine-2,6-dicarboxylate N-succinyltransferase (EC 2.3.1.117). Genes: dapD (D777_00513, A0A072N601)
  (S)-2,3,4,5-tetrahydrodipicolinate + succinyl-CoA + H2O = (S)-2-succinylamino-6-oxoheptanedioate + CoA [RHEA:17325]
Step 3 of 3: succinyl-diaminopimelate desuccinylase (EC 3.5.1.18). Genes: dapE (D777_00512, A0A072NIG2)
  N-succinyl-(2S,6S)-2,6-diaminopimelate + H2O = (2S,6S)-2,6-diaminopimelate + succinate [RHEA:22608]

Sub-pathway: DL-2,6-diaminopimelate from LL-2,6-diaminopimelate
Step 1 of 1: diaminopimelate epimerase (EC 5.1.1.7). Genes: dapF (D777_03415, A0A072MXU4)
  (2S,6S)-2,6-diaminopimelate = meso-2,6-diaminopimelate [RHEA:15393]

Sub-pathway: L-lysine from DL-2,6-diaminopimelate
Step 1 of 1: diaminopimelate decarboxylase (EC 4.1.1.20). Genes: lysA (D777_03414, A0A072MZX3)
  meso-2,6-diaminopimelate + H(+) = L-lysine + CO2 [RHEA:15101]
